IMP biosynthesis via salvage pathway in Aeribacillus pallidus

Class: Purine metabolism. Proteins placed by automatic annotation (unreviewed entries).

Sub-pathway: IMP from hypoxanthine
Step 1 of 1: hypoxanthine phosphoribosyltransferase (EC 2.4.2.8). Genes: AZI98_06985 (A0A165Y5C6)
  IMP + diphosphate = hypoxanthine + 5-phospho-alpha-D-ribose 1-diphosphate [RHEA:17973]
  GMP + diphosphate = guanine + 5-phospho-alpha-D-ribose 1-diphosphate [RHEA:25424]
